MapMan bin: Multi-process regulation > phosphatidylinositol and inositol phosphate system > biosynthesis > phosphatidylinositol kinase activities
Species: Brassica napus
Database: MapMan bin assignment (PLAZA 5.0)
Identifier: 27.5.1.4
Parent bin: Multi-process regulation > phosphatidylinositol and inositol phosphate system > biosynthesis
Child terms with annotated genes: Multi-process regulation > phosphatidylinositol and inositol phosphate system > biosynthesis > phosphatidylinositol kinase activities > phosphatidylinositol 3-kinase (VPS34) (6); Multi-process regulation > phosphatidylinositol and inositol phosphate system > biosynthesis > phosphatidylinositol kinase activities > phosphatidylinositol 4-kinase activities (34); Multi-process regulation > phosphatidylinositol and inositol phosphate system > biosynthesis > phosphatidylinositol kinase activities > phosphatidylinositol 4-phosphate 5-kinase (PIP5K) (31); Multi-process regulation > phosphatidylinositol and inositol phosphate system > biosynthesis > phosphatidylinositol kinase activities > phosphatidylinositol 3-phosphate 5-kinase (FAB1) (15); Multi-process regulation > phosphatidylinositol and inositol phosphate system > biosynthesis > phosphatidylinositol kinase activities > phosphatidylinositol 3,5-bisphosphate biosynthesis scaffold protein (VAC14) (6)

Multi-process regulation > phosphatidylinositol and inositol phosphate system > biosynthesis > phosphatidylinositol kinase activities > phosphatidylinositol 3-kinase (VPS34) (6):
C05p51050, C05p51030, C04p25940, C09p21800, C04p25930, A09p17490

Multi-process regulation > phosphatidylinositol and inositol phosphate system > biosynthesis > phosphatidylinositol kinase activities > phosphatidylinositol 4-kinase activities (34):
- A02p43140
- A03p22990
- A04p31230
- A04p34390
- A05p20670
- A06p02740
- A06p03880
- A06p30780
- A06p35030
- A06p42810
- A08p27270
- A09p06580
- A09p14370
- A09p14680
- A09p39750
- A09p49480
- C02p63120
- C03p27260
- C03p30630
- C03p62200
- C03p72540
- C04p68600
- C04p72190
- C05p11450
- C05p24620
- C05p34900
- C06p04080
- C06p06220
- C07p34270
- C07p43510
- C08p31860
- C09p07320
- C09p17290
- C09p17770

Multi-process regulation > phosphatidylinositol and inositol phosphate system > biosynthesis > phosphatidylinositol kinase activities > phosphatidylinositol 4-phosphate 5-kinase (PIP5K) (31):
A02p21780, A03p23130, A03p35570, A04p03640, A05p02120, A05p39120, A06p07680, A07p23170, A08p28700, A09p00140, A09p17130, A09p49880, A09p55210, A09p64750, A10p00510, C02p35080, C03p00050, C03p27560, C03p43210, C04p02530, C04p35590, C05p00540, C05p09270, C05p58140, C06p23940,
C08p21220, C08p32240, C08p38150, C08p48450, C09p00760, C09p21200

Multi-process regulation > phosphatidylinositol and inositol phosphate system > biosynthesis > phosphatidylinositol kinase activities > phosphatidylinositol 3-phosphate 5-kinase (FAB1) (15):
A01p04950, A01p39440, A02p17090, A03p38730, A07p37410, A09p32180, A10p04780, C01p05400, C01p05870, C01p50270, C02p28530, C03p46870, C06p11750, C06p45120, C08p49300

Multi-process regulation > phosphatidylinositol and inositol phosphate system > biosynthesis > phosphatidylinositol kinase activities > phosphatidylinositol 3,5-bisphosphate biosynthesis scaffold protein (VAC14) (6):
- C07p32330
- C09p30410
- A02p32260
- A06p44170
- C02p49860
- A09p23570
